One subsystem of Gut microbiome atlas model msp_0354, a genome-scale metabolic model of unclassified Christensenellaceae-Catabacteriaceae (metagenomic species pangenome msp_0354): 16 reactions.
The model file names no subsystems; reactions are grouped by the subsystem or pathway that their identifiers have in BiGG, VMH, KEGG or MetaCyc, so a group may be only a fragment of its pathway.

1. ATP:D-ribose 5-phosphotransferase, EC 2.7.1.15
   ATP + D-Ribose → ADP + ribose-5-phosphate  (cytosol)

2. ATP:D-ribose-5-phosphate pyrophosphotransferase, EC 2.7.6.1
   ATP + ribose-5-phosphate → AMP + PRPP  (cytosol)

3. D-Ribose-5-phosphate ketol-isomerase, EC 5.3.1.6
   ribose-5-phosphate ⇌ D-Ribulose5-phosphate  (cytosol)

4. D-Ribulose-5-phosphate 3-epimerase, EC 5.1.3.1
   D-Ribulose5-phosphate ⇌ D-Xylulose5-phosphate  (cytosol)

5. D-arabino-3-Hexulose 6-phosphate formaldehyde-lyase, EC 4.1.2.-
   Formaldehyde + D-Ribulose5-phosphate → D-arabino-6-Phospho-hex-3-ulose  (cytosol)

6. D-Ribose 1,5-phosphomutase, EC 5.4.2.2, 5.4.2.7
   Ribose 1-phosphate ⇌ ribose-5-phosphate  (cytosol)

7. 2-Deoxy-D-ribose-5-phosphate acetaldehyde-lyase, EC 4.1.2.4
   deoxyribose-5-phosphate ⇌ Acetaldehyde + Glyceraldehyde3-phosphate  (cytosol)

8. Sedoheptulose-7-phosphate:D-glyceraldehyde-3-phosphate, EC 2.2.1.1
   Glyceraldehyde3-phosphate + Sedoheptulose7-phosphate → ribose-5-phosphate + D-Xylulose5-phosphate  (cytosol)

9. 2-dehydro-3-deoxy-D-gluconate-6-phosphate, EC 4.1.2.14
   2-Keto-3-deoxy-6-phosphogluconate ⇌ Pyruvate + Glyceraldehyde3-phosphate  (cytosol)

10. beta-D-Glucose:NAD+ 1-oxoreductase, EC 1.1.1.47
   NAD + beta-D-Glucose ⇌ NADH + H+ + Gluconolactone  (cytosol)

11. beta-D-Glucose:NADP+ 1-oxoreductase, EC 1.1.1.47
   NADP + beta-D-Glucose ⇌ NADPH + H+ + Gluconolactone  (cytosol)

12. ATP:2-dehydro-3-deoxy-D-gluconate 6-phosphotransferase, EC 2.7.1.45
   ATP + 2-keto-3-deoxygluconate → ADP + 2-Keto-3-deoxy-6-phosphogluconate  (cytosol)

13. D-gluconate:NADP+ oxidoreductase, EC 1.1.1.215
   NADPH + H+ + 2-Dehydro-D-gluconate → NADP + GLCN  (cytosol)

14. ATP:D-Gluconate 6-phosphotransferase, EC 2.7.1.12
   ATP + GLCN → ADP + 6-Phospho-D-gluconate  (cytosol)

15. 6-Phospho-D-glucono-1,5-lactone lactonohydrolase, EC 3.1.1.31
   H2O + 6-phospho-D-glucono-1-5-lactone → H+ + 6-Phospho-D-gluconate  (cytosol)

16. Deoxyribokinase, EC 2.7.1.15
   ADP + deoxyribose-5-phosphate ⇌ ATP + Thyminose  (cytosol)

Subsystem: Pentose phosphate pathway